Organism: Zostera marina
Source: MapMan bin assignment (PLAZA 5.0)

Genes assigned to this bin (1):
- Zosma04g07080

MapMan bin: Protein modification > acetylation > NatA N-terminal acetylase complex > auxiliary component NAA15
Identifier: 18.2.1.2
Parent bin: Protein modification > acetylation > NatA N-terminal acetylase complex
